# Protein biosynthesis > ribosome biogenesis > rRNA biosynthesis > ITS2 rRNA removal > polynucleotide kinase (GRC3)

Organism: Cardamine hirsuta
Source: MapMan bin assignment (PLAZA 5.0)

Genes assigned to this bin (1):
- CARHR202280

Identifier: 17.1.1.9.2
Parent bin: Protein biosynthesis > ribosome biogenesis > rRNA biosynthesis > ITS2 rRNA removal
